Pathway: Pentose phosphate pathway - Methyloradius palustris
KEGG pathway mpau00030
Organism: Methyloradius palustris (Prokaryotes > Bacteria > Betaproteobacteria > Methyloradius)
Genes are placed on KEGG's reference pathway by orthology. The organism may not use every step.
Only part of this genome's gene assignments is listed here.
Class: Metabolism > Carbohydrate metabolism

## Pentose phosphate pathway (Pentose phosphate cycle) (module M00004, complete in this genome)
1. beta-D-Glucose 6-phosphate => D-Glucono-1,5-lactone 6-phosphate. beta-D-Glucose 6-phosphate + NADP+ <=> D-Glucono-1,5-lactone 6-phosphate + NADPH + H+ (R02736, EC 1.1.1.363, 1.1.1.49). Catalysed by glucose-6-phosphate 1-dehydrogenase: zwf (ZMTM_16110). Alternatively: beta-D-Glucose 6-phosphate + NAD+ <=> D-Glucono-1,5-lactone 6-phosphate + NADH + H+ (R10907, EC 1.1.1.363). Catalysed by glucose-6-phosphate 1-dehydrogenase: zwf.
2. D-Glucono-1,5-lactone 6-phosphate => 6-Phospho-D-gluconate. D-Glucono-1,5-lactone 6-phosphate + H2O <=> 6-Phospho-D-gluconate (R02035, EC 3.1.1.31). Catalysed by 6-phosphogluconolactonase: nagB (ZMTM_16090).
3. 6-Phospho-D-gluconate => D-Ribulose 5-phosphate. 6-Phospho-D-gluconate + NADP+ <=> D-Ribulose 5-phosphate + CO2 + NADPH + H+ (R01528, EC 1.1.1.44). Catalysed by 6-phosphogluconate dehydrogenase: gndA (ZMTM_07040), ZMTM_16100. Alternatively: 6-Phospho-D-gluconate + NAD+ <=> D-Ribulose 5-phosphate + CO2 + NADH + H+ (R10221, EC 1.1.1.343). Catalysed by 6-phosphogluconate dehydrogenase: gndA, ZMTM_16100.
4. D-Ribulose 5-phosphate <=> D-Xylulose 5-phosphate (R01529, EC 5.1.3.1). Catalysed by ribulose-phosphate 3-epimerase: rpe (ZMTM_23420).
5. From the product of step 3: D-Ribulose 5-phosphate <=> D-Ribose 5-phosphate. D-Ribose 5-phosphate <=> D-Ribulose 5-phosphate (R01056, EC 5.3.1.6). Catalysed by ribose 5-phosphate isomerase A: rpiA_1 (ZMTM_01370), rpiA_2 (ZMTM_10110).
6. D-Ribose 5-phosphate + D-Xylulose 5-phosphate <=> Sedoheptulose 7-phosphate + D-Glyceraldehyde 3-phosphate. Sedoheptulose 7-phosphate + D-Glyceraldehyde 3-phosphate <=> D-Ribose 5-phosphate + D-Xylulose 5-phosphate (R01641, EC 2.2.1.1). Catalysed by transketolase: tkt1 (ZMTM_21220).
7. Sedoheptulose 7-phosphate + D-Glyceraldehyde 3-phosphate <=> D-Erythrose 4-phosphate + D-Fructose 6-phosphate (R08575, EC 2.2.1.2). Catalysed by transaldolase: tal (ZMTM_11870).
8. D-Erythrose 4-phosphate + D-Xylulose 5-phosphate <=> D-Fructose 6-phosphate + D-Glyceraldehyde 3-phosphate. D-Fructose 6-phosphate + D-Glyceraldehyde 3-phosphate <=> D-Erythrose 4-phosphate + D-Xylulose 5-phosphate (R01067, EC 2.2.1.1). Catalysed by transketolase: tkt1.
9. D-Fructose 6-phosphate <=> alpha-D-Glucose 6-phosphate. alpha-D-Glucose 6-phosphate <=> D-Fructose 6-phosphate (R13199, EC 5.3.1.9). Catalysed by glucose-6-phosphate isomerase: pgi (ZMTM_14440).
10. alpha-D-Glucose 6-phosphate <=> beta-D-Glucose 6-phosphate (R02739, EC 5.3.1.9). Catalysed by glucose-6-phosphate isomerase: pgi.

## Entner-Doudoroff pathway, glucose-6P => glyceraldehyde-3P + pyruvate (module M00008, complete in this genome)
1. beta-D-Glucose 6-phosphate => D-Glucono-1,5-lactone 6-phosphate. Reaction R02736 (zwf), as in step 1 of module M00004.
2. D-Glucono-1,5-lactone 6-phosphate => 6-Phospho-D-gluconate. Reaction R02035 (nagB), as in step 2 of module M00004.
3. 6-Phospho-D-gluconate => 2-Dehydro-3-deoxy-6-phospho-D-gluconate. 6-Phospho-D-gluconate <=> 2-Dehydro-3-deoxy-6-phospho-D-gluconate + H2O (R02036, EC 4.2.1.12). Catalysed by phosphogluconate dehydratase: ZMTM_08310.
4. 2-Dehydro-3-deoxy-6-phospho-D-gluconate <=> D-Glyceraldehyde 3-phosphate + Pyruvate (R05605, EC 4.1.2.14). Catalysed by 2-dehydro-3-deoxyphosphogluconate aldolase / (4S)-4-hydroxy-2-oxoglutarate aldolase: eda (ZMTM_08320).

## Pentose phosphate pathway, archaea, fructose-6P => ribose-5P (module M00580, complete in this genome)
1. D-Fructose 6-phosphate <=> D-arabino-Hex-3-ulose 6-phosphate. D-arabino-Hex-3-ulose 6-phosphate <=> D-Fructose 6-phosphate (R05339, EC 5.3.1.27). Catalysed by 6-phospho-3-hexuloisomerase: ZMTM_11890.
2. D-arabino-Hex-3-ulose 6-phosphate <=> D-Ribulose 5-phosphate. D-Ribulose 5-phosphate + Formaldehyde <=> D-arabino-Hex-3-ulose 6-phosphate (R05338, EC 4.1.2.43). Catalysed by 3-hexulose-6-phosphate synthase: ZMTM_02460, ZMTM_11880.
3. D-Ribulose 5-phosphate <=> D-Ribose 5-phosphate. Reaction R01056 (rpiA_1, rpiA_2), as in step 5 of module M00004.

## Further reactions
  D-Fructose 1,6-bisphosphate <=> D-Glyceraldehyde 3-phosphate. D-Fructose 1,6-bisphosphate <=> Glycerone phosphate + D-Glyceraldehyde 3-phosphate (R01068, EC 4.1.2.13). Catalysed by fructose-bisphosphate aldolase, class II: fba (ZMTM_21180).
  D-Ribose 5-phosphate <=> 5-Phospho-alpha-D-ribose 1-diphosphate. ATP + D-Ribose 5-phosphate <=> AMP + 5-Phospho-alpha-D-ribose 1-diphosphate (R01049, EC 2.7.6.1). Catalysed by ribose-phosphate pyrophosphokinase: prs (ZMTM_07220).
  D-Xylulose 5-phosphate => D-Glyceraldehyde 3-phosphate. D-Xylulose 5-phosphate + Orthophosphate <=> Acetyl phosphate + D-Glyceraldehyde 3-phosphate + H2O (R01621, EC 4.1.2.9). Catalysed by xylulose-5-phosphate/fructose-6-phosphate phosphoketolase: ZMTM_09470.
  D-Fructose 1,6-bisphosphate => D-Fructose 6-phosphate. D-Fructose 1,6-bisphosphate + H2O <=> D-Fructose 6-phosphate + Orthophosphate (R00762, EC 3.1.3.11). Catalysed by fructose-1,6-bisphosphatase I: fbp (ZMTM_06260).
  alpha-D-Glucose 6-phosphate <=> beta-D-Fructose 6-phosphate (R02740, EC 5.3.1.9). Catalysed by glucose-6-phosphate isomerase: pgi.
  D-Ribose <=> D-Ribose 5-phosphate. ATP + D-Ribose <=> ADP + D-Ribose 5-phosphate (R01051, EC 2.7.1.15). Catalysed by ribokinase: rbsK (ZMTM_23480).
  alpha-D-Ribose 1-phosphate <=> D-Ribose 5-phosphate (R01057, EC 5.4.2.2). Catalysed by phosphoglucomutase: ZMTM_16780; phosphomannomutase / phosphoglucomutase: pgm (ZMTM_16740).
  Deoxyribose <=> 2-Deoxy-D-ribose 5-phosphate. 2-Deoxy-D-ribose 5-phosphate + ADP <=> Deoxyribose + ATP (R02750, EC 2.7.1.15). Catalysed by ribokinase: rbsK.

## Modules complete in this genome
  Pentose phosphate pathway (Pentose phosphate cycle) (M00004)
  PRPP biosynthesis, ribose-5P => PRPP (M00005)
  Pentose phosphate pathway, oxidative phase, glucose-6P => ribulose-5P (M00006)
  Pentose phosphate pathway, non-oxidative phase, fructose-6P => ribose-5P (M00007)
  Entner-Doudoroff pathway, glucose-6P => glyceraldehyde-3P + pyruvate (M00008)
  Pentose phosphate pathway, archaea, fructose-6P => ribose-5P (M00580)
